Dimethylallyl diphosphate biosynthesis in Streptomyces zhaozhouensis

Class: Isoprenoid biosynthesis. Proteins placed by automatic annotation (unreviewed entries).

Sub-pathway: dimethylallyl diphosphate from (2E)-4-hydroxy-3-methylbutenyl diphosphate
Step 1 of 1: 4-hydroxy-3-methylbut-2-enyl diphosphate reductase (EC 1.17.7.4). Genes: ispH (SAMN06297387_102488, A0A286DQW1)
  dimethylallyl diphosphate + 2 oxidized [2Fe-2S]-[ferredoxin] + H2O = (2E)-4-hydroxy-3-methylbut-2-enyl diphosphate + 2 reduced [2Fe-2S]-[ferredoxin] + 2 H(+) [RHEA:24825]
  isopentenyl diphosphate + 2 oxidized [2Fe-2S]-[ferredoxin] + H2O = (2E)-4-hydroxy-3-methylbut-2-enyl diphosphate + 2 reduced [2Fe-2S]-[ferredoxin] + 2 H(+) [RHEA:24488]

Sub-pathway: dimethylallyl diphosphate from isopentenyl diphosphate
Step 1 of 1: isopentenyl-diphosphate Delta-isomerase (EC 5.3.3.2). Genes: idi (SAMN06297387_106127, A0A286DV78)
  isopentenyl diphosphate = dimethylallyl diphosphate [RHEA:23284]
